Tetrahydrofolate interconversion in Fonsecaea multimorphosa CBS 102226

Class: One-carbon metabolism. Proteins placed by automatic annotation (unreviewed entries).

Member: glycine hydroxymethyltransferase (EC 2.1.2.1). Genes: Z520_12313 (A0A0D2I3W3), Z520_01701 (A0A0D2L2F8)
  (6R)-5,10-methylene-5,6,7,8-tetrahydrofolate + glycine + H2O = (6S)-5,6,7,8-tetrahydrofolate + L-serine [RHEA:15481]
Member: formate--tetrahydrofolate ligase (EC 6.3.4.3). Genes: Z520_01063 (A0A0D2K942)
  (6S)-5,6,7,8-tetrahydrofolate + formate + ATP = (6R)-10-formyltetrahydrofolate + ADP + phosphate [RHEA:20221]
Other members. Genes: Z520_05917 (A0A0D2INK9), Z520_10732 (A0A0D2JSU3)
